Organism: Pseudomonas agarici. Proteins placed by automatic annotation (unreviewed entries).

Sub-pathway: FAD from FMN
Step 1 of 1: FAD synthase (EC 2.7.7.2); riboflavin kinase (EC 2.7.1.26). Genes: AWM79_22630 (A0A0X1T725)
  FMN + ATP + H(+) = FAD + diphosphate [RHEA:17237]
  riboflavin + ATP = FMN + ADP + H(+) [RHEA:14357]

Pathway: FAD biosynthesis (cofactor biosynthesis) in Pseudomonas agarici.
